UMP biosynthesis via de novo pathway in Paraburkholderia susongensis

Class: Pyrimidine metabolism. Proteins placed by automatic annotation (unreviewed entries).

Sub-pathway: (S)-dihydroorotate from bicarbonate
Step 1 of 3: carbamoyl-phosphate synthase (glutamine-hydrolyzing) (EC 6.3.5.5); glutaminase (EC 3.5.1.2). Genes: carA (SAMN06265784_101737, A0A1X7IIJ5)
  hydrogencarbonate + L-glutamine + 2 ATP + H2O = carbamoyl phosphate + L-glutamate + 2 ADP + phosphate + 2 H(+) [RHEA:18633]
  L-glutamine + H2O = L-glutamate + NH4(+) [RHEA:15889]
Step 1 of 3: carbamoyl-phosphate synthase (glutamine-hydrolyzing) (EC 6.3.5.5); carbamoyl-phosphate synthase (ammonia) (EC 6.3.4.16). Genes: carB (SAMN06265784_101736, A0A1X7IIV1)
  hydrogencarbonate + L-glutamine + 2 ATP + H2O = carbamoyl phosphate + L-glutamate + 2 ADP + phosphate + 2 H(+) [RHEA:18633]
  hydrogencarbonate + NH4(+) + 2 ATP = carbamoyl phosphate + 2 ADP + phosphate + 2 H(+) [RHEA:18029]
Step 2 of 3: aspartate carbamoyltransferase (EC 2.1.3.2). Genes: pyrB (SAMN06265784_104282, A0A1X7KTN1), SAMN06265784_110146 (A0A1X7LVU6)
  carbamoyl phosphate + L-aspartate = N-carbamoyl-L-aspartate + phosphate + H(+) [RHEA:20013]
Step 3 of 3: dihydroorotase (EC 3.5.2.3). Genes: pyrC (SAMN06265784_109137, A0A1X7LTM8)
  (S)-dihydroorotate + H2O = N-carbamoyl-L-aspartate + H(+) [RHEA:24296]

Sub-pathway: orotate from (S)-dihydroorotate (quinone route)
Step 1 of 1: dihydroorotate dehydrogenase (quinone) (EC 1.3.5.2). Genes: pyrD (SAMN06265784_102481, A0A1X7JFK1)
  (S)-dihydroorotate + a quinone = orotate + a quinol [RHEA:30187]

Sub-pathway: UMP from orotate
Step 1 of 2: orotate phosphoribosyltransferase (EC 2.4.2.10). Genes: pyrE (SAMN06265784_103752, A0A1X7KG79)
  orotidine 5'-phosphate + diphosphate = orotate + 5-phospho-alpha-D-ribose 1-diphosphate [RHEA:10380]
Step 2 of 2: orotidine-5'-phosphate decarboxylase (EC 4.1.1.23). Genes: pyrF (SAMN06265784_109176, A0A1X7LUU7)
  orotidine 5'-phosphate + H(+) = UMP + CO2 [RHEA:11596]
